MapMan bin: Protein biosynthesis > ribosome biogenesis > large ribosomal subunit (LSU) > LSU proteome > component RPL6
Species: Brachypodium distachyon
Database: MapMan bin assignment (PLAZA 5.0)
Identifier: 17.1.2.1.4
Parent bin: Protein biosynthesis > ribosome biogenesis > large ribosomal subunit (LSU) > LSU proteome

Genes assigned to this bin (2):
- LOC100823288 (60S ribosomal protein L6-3)
- LOC100836469 (60S ribosomal protein L6)
